One subsystem of EMBL GEMs Cryobacterium roopkundense RuG17, a genome-scale metabolic model of Cryobacterium roopkundense RuG17: 14 reactions and 20 genes.
The model file names no subsystems; reactions are grouped by the subsystem or pathway that their identifiers have in BiGG, VMH, KEGG or MetaCyc, so a group may be only a fragment of its pathway.

1. Oxoglutarate dehydrogenase (dihydrolipoamide S-succinyltransferase), EC 2.3.1.61
   CoA + S Succinyldihydrolipoamide -> Succinyl-CoA + Dihydrolipoamide  (cytosol)
   Genes: WP_035836743.1 or WP_035838807.1

2. Succinyl-CoA synthetase (ADP-forming), EC 6.2.1.5
   ATP + CoA + Succinate <-> ADP + Phosphate + Succinyl-CoA  (cytosol)
   Genes: WP_035839452.1 and WP_035839455.1

3. Fumarate reductase, EC 1.3.99.1
   2-Demethylmenaquinol 8 + Fumarate -> 2-Demethylmenaquinone 8 + Succinate  (cytosol)
   Genes: (WP_035836936.1 and WP_035836937.1 and WP_084141241.1 and WP_084141242.1) or (WP_035836936.1 and WP_035838418.1 and WP_084141241.1 and WP_084141242.1)

4. Fumarase, EC 4.2.1.2
   Fumarate + H2O <-> L-Malate  (cytosol)
   Genes: WP_052541903.1 or WP_052541999.1

5. Malate dehydrogenase, EC 1.1.1.37
   L-Malate + NAD+ <-> H+ + NADH + Oxaloacetate  (cytosol)
   Genes: WP_035837628.1 or WP_084141594.1

6. Citrate synthase, EC 2.3.3.3
   Acetyl-CoA + H2O + Oxaloacetate -> Citrate + CoA + H+  (cytosol)
   Genes: WP_052542792.1 or WP_084140991.1

7. Aconitase, EC 4.2.1.3
   Citrate <-> Isocitrate  (cytosol)
   Genes: WP_035836731.1

8. Isocitrate dehydrogenase (NADP), EC 1.1.1.42
   Isocitrate + NADP+ <-> 2-Oxoglutarate + CO2 + NADPH  (cytosol)
   Genes: WP_035837465.1

9. 2 oxoglutarate decarboxylase, EC 4.1.1.71
   2-Oxoglutarate + H+ -> CO2 + Succinic semialdehyde  (cytosol)
   Genes: WP_084141259.1

10. Citrate lyase, EC 4.1.3.6
   Citrate -> Acetate + Oxaloacetate  (cytosol)
   Genes: WP_035836429.1

11. Malate dehydrogenase (ubiquinone 8 as acceptor)
   L-Malate + Ubiquinone-8 -> Oxaloacetate + Ubiquinol-8  (cytosol)
   Genes: WP_035835466.1

12. Malate dehydrogenase (menaquinone 8 as acceptor)
   L-Malate + Menaquinone 8 -> Menaquinol 8 + Oxaloacetate  (cytosol)
   Genes: WP_035835466.1

13. Fumarate reductase
   Fumarate + Menaquinol 8 -> Menaquinone 8 + Succinate  (cytosol)
   Genes: (WP_035836936.1 and WP_035836937.1 and WP_084141241.1 and WP_084141242.1) or (WP_035836936.1 and WP_035838418.1 and WP_084141241.1 and WP_084141242.1)

14. Succinate dehydrogenase, EC 1.3.5.1
   FADH2 + Fumarate -> FAD + Succinate  (cytosol)
   Genes: (WP_035836936.1 and WP_035836937.1 and WP_084141241.1 and WP_084141242.1) or (WP_035836936.1 and WP_035838418.1 and WP_084141241.1 and WP_084141242.1)

Subsystem: Citric Acid Cycle